3,4-dihydroxybenzoate biosynthesis in Hapsidospora chrysogenum ATCC 11550

Class: Aromatic compound metabolism. Proteins placed by automatic annotation (unreviewed entries).

Sub-pathway: 3,4-dihydroxybenzoate from 3-dehydroquinate
Step 1 of 2: 3-dehydroquinate dehydratase (EC 4.2.1.10). Genes: qutE (ACRE_003880, A0A086THA3)
  3-dehydroquinate = 3-dehydroshikimate + H2O [RHEA:21096]
